(R)-pantothenate biosynthesis in Pantoea latae

Class: Cofactor biosynthesis. Proteins placed by automatic annotation (unreviewed entries).

Sub-pathway: (R)-pantoate from 3-methyl-2-oxobutanoate
Step 1 of 2: 3-methyl-2-oxobutanoate hydroxymethyltransferase (EC 2.1.2.11). Genes: panB (B2J69_09100, A0A1V9DKA5)
  (6R)-5,10-methylene-5,6,7,8-tetrahydrofolate + 3-methyl-2-oxobutanoate + H2O = 2-dehydropantoate + (6S)-5,6,7,8-tetrahydrofolate [RHEA:11824]
Step 2 of 2: 2-dehydropantoate 2-reductase (EC 1.1.1.169). Genes: B2J69_19405 (A0A1V9DB77), B2J69_13380 (A0A1V9DG10), B2J69_10820 (A0A1V9DI84), B2J69_01095 (A0A1V9DQQ6)
  (R)-pantoate + NADP(+) = 2-dehydropantoate + NADPH + H(+) [RHEA:16233]

Sub-pathway: beta-alanine from L-aspartate
Step 1 of 1: aspartate 1-decarboxylase (EC 4.1.1.11). Genes: panD (B2J69_09110, A0A1V9DKA4)
  L-aspartate + H(+) = beta-alanine + CO2 [RHEA:19497]

Sub-pathway: (R)-pantothenate from (R)-pantoate and beta-alanine
Step 1 of 1: pantoate--beta-alanine ligase (AMP-forming) (EC 6.3.2.1). Genes: panC (B2J69_09105, A0A1V9DKC9)
  (R)-pantoate + beta-alanine + ATP = (R)-pantothenate + AMP + diphosphate + H(+) [RHEA:10912]
